Propanoate metabolism - Rugositalea oryzae
KEGG pathway rhz00640
Organism: Rugositalea oryzae (Prokaryotes > Bacteria > Alphaproteobacteria > Rugositalea)
Projected from a reference pathway through KEGG orthologs, so not all of it need apply to this organism.
Class: Metabolism > Carbohydrate metabolism

Propanoyl-CoA metabolism, propanoyl-CoA => succinyl-CoA (module M00741, complete in this genome):
1) Propanoyl-CoA => (S)-Methylmalonyl-CoA. ATP + Propanoyl-CoA + HCO3- <=> ADP + Orthophosphate + (S)-Methylmalonyl-CoA (R01859, EC 6.4.1.3). Catalysed by propionyl-CoA carboxylase alpha subunit: RHPLAN_41040; propionyl-CoA carboxylase beta subunit: RHPLAN_41270.
2) (S)-Methylmalonyl-CoA <=> (R)-Methylmalonyl-CoA. (R)-Methylmalonyl-CoA <=> (S)-Methylmalonyl-CoA (R02765, EC 5.1.99.1). Catalysed by methylmalonyl-CoA/ethylmalonyl-CoA epimerase: RHPLAN_38920.
3) (R)-Methylmalonyl-CoA <=> Succinyl-CoA (R00833, EC 5.4.99.2). Catalysed by methylmalonyl-CoA mutase: RHPLAN_28920, RHPLAN_28930.

Further reactions:
* Propenoyl-CoA <=> 3-Hydroxypropionyl-CoA. 3-Hydroxypropionyl-CoA <=> Propenoyl-CoA + H2O (R03045, EC 4.2.1.17). Catalysed by enoyl-CoA hydratase: RHPLAN_03380; 3-hydroxyacyl-CoA dehydrogenase / enoyl-CoA hydratase / 3-hydroxybutyryl-CoA epimerase: RHPLAN_52060, RHPLAN_64150.
* 3-Oxopropanoate => Acetyl-CoA. 3-Oxopropanoate + CoA + NAD+ <=> Acetyl-CoA + CO2 + NADH + H+ (R00705, EC 1.2.1.18, 1.2.1.27). Catalysed by malonate-semialdehyde dehydrogenase (acetylating) / methylmalonate-semialdehyde dehydrogenase: RHPLAN_31990.
* 3-Oxopropanoate => Acetyl-CoA. 3-Oxopropanoate + CoA + NADP+ <=> Acetyl-CoA + CO2 + NADPH + H+ (R00706, EC 1.2.1.18). Catalysed by malonate-semialdehyde dehydrogenase (acetylating) / methylmalonate-semialdehyde dehydrogenase: RHPLAN_31990.
* 2-Methylcitrate => (Z)-But-2-ene-1,2,3-tricarboxylate. 2-Methylcitrate <=> (Z)-But-2-ene-1,2,3-tricarboxylate + H2O (R04424, EC 4.2.1.79). Catalysed by 2-methylcitrate dehydratase: RHPLAN_07020, RHPLAN_10590, RHPLAN_18500, RHPLAN_30060.
* (Z)-But-2-ene-1,2,3-tricarboxylate <=> (2S,3R)-3-Hydroxybutane-1,2,3-tricarboxylate. (2S,3R)-3-Hydroxybutane-1,2,3-tricarboxylate <=> (Z)-But-2-ene-1,2,3-tricarboxylate + H2O (R04425, EC 4.2.1.99). Catalysed by aconitate hydratase A / 2-methylisocitrate dehydratase: RHPLAN_04840.
* (2S,3R)-3-Hydroxybutane-1,2,3-tricarboxylate <=> Succinate. (2S,3R)-3-Hydroxybutane-1,2,3-tricarboxylate <=> Pyruvate + Succinate (R00409, EC 4.1.3.30). Catalysed by methylisocitrate lyase: RHPLAN_13680.
* Propanoyl-CoA <=> Propionyladenylate. Propionyladenylate + CoA <=> AMP + Propanoyl-CoA (R00926, EC 6.2.1.1, 6.2.1.17). Catalysed by acetyl-CoA synthetase: RHPLAN_01800, RHPLAN_61290; propionyl-CoA synthetase: RHPLAN_18110.
* Propionyladenylate <=> Propanoate. ATP + Propanoate <=> Diphosphate + Propionyladenylate (R01354, EC 6.2.1.1, 6.2.1.17). Catalysed by acetyl-CoA synthetase: RHPLAN_01800, RHPLAN_61290; propionyl-CoA synthetase: RHPLAN_18110.
* Propanoate <=> Propanoyl-CoA. ATP + Propanoate + CoA <=> ADP + Orthophosphate + Propanoyl-CoA (R00920, EC 6.2.1.13). Catalysed by acetate---CoA ligase (ADP-forming): RHPLAN_20630, RHPLAN_62510.
* Enzyme N6-(dihydrolipoyl)lysine => Enzyme N6-(lipoyl)lysine. Enzyme N6-(dihydrolipoyl)lysine + NAD+ <=> Enzyme N6-(lipoyl)lysine + NADH + H+ (R07618, EC 1.8.1.4). Catalysed by dihydrolipoyl dehydrogenase: RHPLAN_05040, RHPLAN_39550.
* Propenoyl-CoA => Propanoyl-CoA. Propanoyl-CoA + NADP+ <=> Propenoyl-CoA + NADPH + H+ (R00919, EC 1.3.1.-). Catalysed by acrylyl-CoA reductase (NADPH): RHPLAN_25380.
* 3-Oxopropanoate <=> beta-Alanine. L-Alanine + 3-Oxopropanoate <=> Pyruvate + beta-Alanine (R00907, EC 2.6.1.18). Catalysed by beta-alanine--pyruvate transaminase: RHPLAN_15640.
* Acetyl-CoA => Malonyl-CoA. ATP + Acetyl-CoA + HCO3- <=> ADP + Orthophosphate + Malonyl-CoA (R00742, EC 6.4.1.2). Catalysed by acetyl-CoA carboxylase, biotin carboxylase subunit: RHPLAN_43810; acetyl-CoA carboxylase carboxyl transferase subunit alpha: RHPLAN_07400; acetyl-CoA carboxylase carboxyl transferase subunit beta: RHPLAN_03530; acetyl-CoA carboxylase biotin carboxyl carrier protein: RHPLAN_43800.
* Malonyl-CoA => Acetyl-CoA. Malonyl-CoA <=> Acetyl-CoA + CO2 (R00233, EC 4.1.1.9). Catalysed by malonyl-CoA decarboxylase: RHPLAN_61870.
* (S)-Methylmalonate semialdehyde => Propanoyl-CoA. (S)-Methylmalonate semialdehyde + CoA + NAD+ <=> Propanoyl-CoA + CO2 + NADH + H+ (R00935, EC 1.2.1.27). Catalysed by malonate-semialdehyde dehydrogenase (acetylating) / methylmalonate-semialdehyde dehydrogenase: RHPLAN_31990.
* Succinate <=> Succinyl-CoA. ATP + Succinate + CoA <=> ADP + Orthophosphate + Succinyl-CoA (R00405, EC 6.2.1.5). Catalysed by succinyl-CoA synthetase alpha subunit: RHPLAN_05010; succinyl-CoA synthetase beta subunit: RHPLAN_05000.

Modules complete in this genome:
* Propanoyl-CoA metabolism, propanoyl-CoA => succinyl-CoA (M00741)
